EMBL GEMs Mycobacterium terrae CIP 104321, a genome-scale metabolic model of Mycobacterium terrae CIP 104321: subsystems with one or two reactions
The model file names no subsystems; reactions are grouped by the subsystem or pathway that their identifiers have in BiGG, VMH, KEGG or MetaCyc, so a group may be only a fragment of its pathway.

Benzoate degradation
- Coenzyme A + 3-Oxoadipyl-CoA => Acetyl-CoA + Succinyl-CoA in the cytosol. 3-oxoadipyl-CoA thiolase (EC 2.3.1.174), encoded by WP_085260157.1 or WP_085261746.1.

Urea cycle and metabolism of amino groups
- 4-Aminobutanal + H2O + Nicotinamide adenine dinucleotide phosphate => 4-Aminobutanoate + 2 H+ + Nicotinamide adenine dinucleotide phosphate - reduced in the cytosol. 4-Aminobutyraldehyde:NAD+ oxidoreductase (EC 1.2.1.3), encoded by WP_085260814.1.

Aminosugars metabolism
- N-Acetyl-D-glucosamine 6-phosphate <=> N-Acetyl-D-glucosamine 1-phosphate in the cytosol. Phosphoacetylglucosamine mutase (EC 5.4.2.3), encoded by WP_085261335.1.

Carbohydrate Metabolism
- (S)-2-Acetolactate + H+ => CO2 + R Acetoin in the cytosol. Acetolactate decarboxylase (EC 4.1.1.5), no gene assigned.

Nucleotides and nucleic acids
- ATP + Deoxycytidine => ADP + DCMP + H+ in the cytosol. Deoxycytidine kinase (EC 2.7.1.145, 2.7.1.213, 2.7.1.74), no gene assigned.

Purine synthesis
- Adenosine + GTP => AMP + GDP + H+ in the cytosol. Adenosine kinase, encoded by WP_085262771.1.
- Adenosine + DGTP => AMP + DGDP + H+ in the cytosol. Adenosine kinase, encoded by WP_085262771.1.

Transport of unknown mechanism
- Acetamide [extracellular space] <=> Acetamide [cytosol]. Acetamide transport, extracellular, no gene assigned.

Thiamine metabolism
- 5-amino-1-(5-phospho-D-ribosyl)imidazole + 2 H+ => 4-Amino-5-hydroxymethyl-2-methylpyrimidine + Glycolaldehyde + Phosphate in the cytosol. 4 amino 5 hydroxymethyl 2 methylpyrimidine synthetase, encoded by WP_085260775.1.

IMP Biosynthesis
- 5-amino-1-(5-phospho-D-ribosyl)imidazole + CO2 <=> 5-amino-1-(5-phospho-D-ribosyl)imidazole-4-carboxylate + H+ in the cytosol. Phosphoribosylaminoimidazole carboxylase (EC 4.1.1.21), encoded by (WP_085259104.1 and WP_085261393.1) or (WP_085261393.1 and WP_085261394.1).

Murein Recycling
- D-Alanyl-D-alanine + H2O => 2 D-Alanine in the cytosol. D-alanine-D-alanine dipeptidase (EC 3.4.13.22), encoded by WP_085259493.1 or WP_085259865.1.

Purine metabolism
- Allantoin [extracellular space] + H+ [extracellular space] <=> Allantoin [cytosol] + H+ [cytosol]. Allantoin transport in via proton symport, no gene assigned.
- ATP + IDP => ADP + ITP in the cytosol. Nucleoside diphosphate kinase  ATPIDP (EC 2.7.4.6), encoded by WP_085260262.1.

Ubiquinone Biosynthesis
- 2-Demethylmenaquinone 8 + S-Adenosyl-L-methionine + H+ => S-Adenosyl-L-homocysteine + Menaquinol 8 in the cytosol. S-adenosylmethione:2-demthylmenaquinone methyltransferase (menaquinone 8), encoded by WP_085259739.1.

Alternate Carbon and Nitrogen source, Amines and Polyamines Metabolism
- Betaine aldehyde + H2O + Nicotinamide adenine dinucleotide phosphate => Glycine betaine + 2 H+ + Nicotinamide adenine dinucleotide phosphate - reduced in the cytosol. Betaine-aldehyde dehydrogenase (EC 1.2.1.8), no gene assigned.
- H2O + Choline sulfate => Choline + H+ + Sulfate in the cytosol. CHOLINE-SULFATASE-RXN (EC 3.1.6.6), encoded by WP_085261816.1.

Aromatic Compound degradation
- Nicotinamide adenine dinucleotide + Benzyl alcohol <=> H+ + Nicotinamide adenine dinucleotide - reduced + Benzaldehyde in the cytosol. Benzyl alcohol dehydrogenase (EC 1.1.1.90), encoded by WP_085261421.1.
- H2O + Nicotinamide adenine dinucleotide + Benzaldehyde => 2 H+ + Nicotinamide adenine dinucleotide - reduced + Benzoate in the cytosol. Benzaldehyde dehydrogenase (EC 1.2.1.29), no gene assigned.

Pyrimidine metabolism
- CTP + H+ + H2O => Ammonium + UTP in the cytosol. DCTP deaminase (EC 3.5.4.13), encoded by WP_085260699.1.

Folate biosynthesis
- Dihydroneopterin => Glycolaldehyde + 2 Amino 4 hydroxy 6 hydroxymethyl 7 8 dihydropteridine in the cytosol. Dihydroneopterin aldolase, no gene assigned.

UTP/CTP de novo Synthesis
- (S)-Dihydroorotate + Menaquinone 6 <=> Orotate + Menaquinol 6 in the cytosol. DHORD3 (EC 1.3.3.1), encoded by WP_085262714.1.

Riboflavin metabolism
- GTP + 3 H2O => Formate + 2 H+ + Diphosphate + 2 5 Diamino 6 hydroxy 4 5 phosphoribosylamino pyrimidine in the cytosol. GTP cyclohydrolase II, encoded by WP_085259624.1.
- H+ + H2O + 2 5 Diamino 6 hydroxy 4 5 phosphoribosylamino pyrimidine => 5-Amino-6-(5'-phosphoribosylamino)uracil + Ammonium in the cytosol. Diaminohydroxyphosphoribosylaminopyrimidine deaminase, encoded by WP_085259563.1.

Tetrahydrobiopterin
- H+ + Nicotinamide adenine dinucleotide - reduced + 6,7-Dihydrobiopterin => Nicotinamide adenine dinucleotide + Tetrahydrobiopterin in the cytosol. 6,7-dihydropteridine reductase (EC 1.5.1.34), encoded by WP_085262721.1.

Photosynthesis
- H+ + Nicotinamide adenine dinucleotide phosphate + 2 Reduced ferredoxin <=> Nicotinamide adenine dinucleotide phosphate - reduced + 2 Oxidized ferredoxin in the cytosol. Ferredoxin---NADP+ reductase (EC 1.18.1.2), no gene assigned.
- H+ + Nicotinamide adenine dinucleotide phosphate - reduced + 0.5 O2 => H2O + Nicotinamide adenine dinucleotide phosphate in the cytosol. Mehler reaction (EC 1.6.3.2), encoded by WP_085261992.1.

Respiratory chain
- Nicotinamide adenine dinucleotide phosphate + Reduced ferredoxin <=> H+ + Nicotinamide adenine dinucleotide phosphate - reduced + Oxidized ferredoxin in the cytosol. FRDO (EC 1.18.1.2), encoded by WP_085260255.1 and WP_085260306.1.
- D-Lactate + Menaquinone 6 => Pyruvate + Menaquinol 6 in the cytosol. LDH D1, no gene assigned.

Glycine, serine and threonine metabolism
- Glycine + H+ + Lipoylprotein => CO2 + S Aminomethyldihydrolipoylprotein in the cytosol. Glycine-cleavage complex (EC 1.4.4.2), encoded by WP_085259454.1.

One carbon pool by folate
- 5,6,7,8-Tetrahydrofolate + S Aminomethyldihydrolipoylprotein => 5,10-Methylenetetrahydrofolate + Ammonium + Dihydrolipolprotein in the cytosol. Glycine cleavage complex (EC 2.1.2.10), encoded by WP_085261046.1.

DGLU transport
- H+ [extracellular space] + D-Glutamate [extracellular space] => D-Glutamate [cytosol] + H+ [cytosol]. D glutamate transport in via proton symport, no gene assigned.

Glyoxylate and dicarboxylate metabolism
- Glycolate + O2 => Glyoxylate + Hydrogen peroxide in the cytosol. Glycolate oxidase (EC 1.1.3.15), encoded by WP_085261172.1 or WP_085261256.1.
- Glyoxylate + H2O + Nicotinamide adenine dinucleotide => 2 H+ + Nicotinamide adenine dinucleotide - reduced + Oxalate in the cytosol. Glyoxylate oxidase, encoded by WP_085260096.1 or WP_085260814.1.

Glycerolipid metabolism
- D-Glyceraldehyde + H2O + Nicotinamide adenine dinucleotide => (R)-Glycerate + 2 H+ + Nicotinamide adenine dinucleotide - reduced in the cytosol. D-Glyceraldehyde dehydrogenase (EC 1.2.1.3), encoded by WP_085260096.1 or WP_085260814.1.

Glyoxylate Metabolism
- ATP + (R)-Glycerate => 3-Phospho-D-glycerate + ADP + H+ in the cytosol. Glycerate kinase (EC 2.7.1.31), encoded by WP_085262773.1.
- ATP + Coenzyme A + Oxalate => AMP + Oxalyl-CoA + Diphosphate in the cytosol. OXACOAL (EC 6.2.1.8), no gene assigned.

Glutathione metabolism
- 2 Reduced glutathione + Hydrogen peroxide => Oxidized glutathione + 2 H2O in the cytosol. Glutathione peridoxase (EC 1.11.1.9), encoded by WP_085261600.1.
- ATP + 2 H2O + 5-Oxoproline => ADP + L-Glutamate + H+ + Phosphate in the cytosol. 5-Oxoproline amidohydrolase (ATP-hydrolysing) (ir) (EC 3.5.2.9), encoded by WP_085260889.1.

Putative Transporters
- 3-hydroxycinnamic acid [extracellular space] + H+ [extracellular space] <=> 3-hydroxycinnamic acid [cytosol] + H+ [cytosol]. 3-hydroxycinnamic acid transport via proton symport, reversible, no gene assigned.
- 3-(3-hydroxy-phenyl)propionate [extracellular space] + H+ [extracellular space] <=> 3-(3-hydroxy-phenyl)propionate [cytosol] + H+ [cytosol]. 3-(3-hydroxyphenyl)propionate transport via proton symport, reversible, no gene assigned.

Tyrosine metabolism
- 2-Hydroxyhepta-2-4-dienedioate <=> 2-Oxohept-3-ene-1,7-dioate in the cytosol. 2-hydroxyhepta-2,4-diene-1,7-dioate isomerase, encoded by WP_085262142.1.

Glycine, serine, alanine, and threonine metabolism
- L-Homoserine + Nicotinamide adenine dinucleotide <=> L-Aspartate 4-semialdehyde + H+ + Nicotinamide adenine dinucleotide - reduced in the cytosol. HSDx (EC 1.1.1.3), encoded by WP_085261894.1.

Channel-type facilitator
- Potassium [cytosol] + H+ [extracellular space] => H+ [cytosol] + Potassium [extracellular space]. Potassium transport out via proton antiport, encoded by WP_085262582.1 or WP_085262585.1 or WP_085262650.1.
- Nitrite [cytosol] => Nitrite [extracellular space]. Nitrite transport, extracellular, encoded by WP_085260639.1 or (WP_085260642.1 and WP_085262064.1).

Starch and sucrose metabolism
- H2O + Maltose => 2 D-Glucose in the cytosol. Alpha glucosidase (EC 3.2.1.20), encoded by WP_085260240.1 or WP_085260386.1.
- Maltose + Phosphate => D-Glucose + Beta D Glucose 1 phosphate in the cytosol. Maltose phosphorylase (EC 2.4.1.8), encoded by WP_085261298.1.

Fructose and mannose metabolism
- GTP + H+ + D-Mannose 1-phosphate => GDP-D-mannose + Diphosphate in the cytosol. Mannose 1 phosphate guanylyltransferase (EC 2.7.7.13), encoded by WP_085259112.1.
- Nicotinamide adenine dinucleotide + D-Sorbitol => D-Fructose + H+ + Nicotinamide adenine dinucleotide - reduced in the cytosol. D sorbitol dehydrogenase  D fructose producing (EC 1.1.1.15), encoded by WP_043985022.1.

Amino acids and related molecules
- Reduced thioredoxin + L methionine R oxide => H2O + L-Methionine + Oxidized thioredoxin in the cytosol. L methionine R oxide reductase  trdrd, encoded by WP_085260138.1.
- Hydrogen peroxide + L-Methionine => H2O + L methionine R oxide in the cytosol. L methionine R oxide  H2O2, encoded by WP_085260138.1.

Inositol phosphate metabolism
- D-Glucose 6-phosphate => 1D-myo-Inositol 1-phosphate in the cytosol. Myo Inositol 1 phosphate synthase (EC 5.5.1.4), encoded by WP_085258942.1 or WP_085261227.1.

1 2 Propanediol Catabolism
- Coenzyme A + Nicotinamide adenine dinucleotide + Propanal <=> H+ + Nicotinamide adenine dinucleotide - reduced + Propanoyl-CoA in the cytosol. Methylmalonate-semialdehyde dehydrogenase (propanol) (EC 1.2.1.87), encoded by WP_085261353.1.

Inositol Metabolism
- Coenzyme A + Malonate semialdehyde + Nicotinamide adenine dinucleotide => Acetyl-CoA + CO2 + Nicotinamide adenine dinucleotide - reduced in the cytosol. Methylmalonate-semialdehyde dehydrogenase (malonic semialdehyde) (EC 1.2.1.27), encoded by WP_085261353.1.

Sugar Metabolism
- Maltoheptaose => Maltooligosyltrehalose in the cytosol. MOTS, encoded by WP_085261453.1.
- H2O + Maltooligosyltrehalose => Maltopentaose + Trehalose in the cytosol. MOTH, encoded by WP_085261454.1.

Wood Ljungadhl Pathway
- H+ + 5,10-Methylenetetrahydrofolate + 2 Nicotinamide adenine dinucleotide - reduced + Ferredoxin (oxidized form 4:2) <=> 5-Methyltetrahydrofolate + 2 Nicotinamide adenine dinucleotide + Ferredoxin (reduced form 4:2) in the cytosol. 5,10-methylenetetrahydrofolate reductase (Ferredoxin) Electron bifurcating, no gene assigned.

Energy Metabolism
- 3 H+ [cytosol] + Nicotinamide adenine dinucleotide - reduced [cytosol] + Ubiquinone [cytosol] => Nicotinamide adenine dinucleotide [cytosol] + 2 H+ [extracellular space] + Ubiquinol [cytosol]. NADH dehydrogenase, encoded by WP_085260974.1 or WP_085261682.1.
- Flavin adenine dinucleotide reduced + Ubiquinone => Flavin adenine dinucleotide oxidized + Ubiquinol in the cytosol. Succinate dehydrogenase cytochrome b, encoded by WP_085260987.1.

NAD Metabolism
- ATP + Deamino-NAD+ + L-Glutamine + H2O => AMP + L-Glutamate + H+ + Nicotinamide adenine dinucleotide + Diphosphate in the cytosol. Nicotinate-mononucleotide adenylyltransferase (EC 6.3.5.1), encoded by WP_085260273.1 or WP_085262098.1.
- H2O + NMN => Phosphate + N Ribosylnicotinamide C11H15N2O5 in the cytosol. Nicotinamide ribonucleotide phosphohydrolase (EC 3.1.3.5), no gene assigned.

Nicotinate and nicotinamide metabolism
- H+ + Nicotinate + 5-Phospho-alpha-D-ribose 1-diphosphate => Nicotinate D-ribonucleotide + Diphosphate in the cytosol. NAPRTase (EC 2.4.2.11), encoded by WP_085260381.1.

Other
- H+ + Ammonia <=> Ammonium in the cytosol. Ammomnium proton dissociation, spontaneous (no gene).

Biomass and maintenance functions
- ATP + H2O => ADP + H+ + Phosphate in the cytosol. Nucleoside-triphosphatase (ATP) (EC 3.6.4.9), encoded by WP_085259124.1 or WP_085260719.1 or WP_085260790.1.
- ATP + H2O => ADP + H+ + Phosphate in the cytosol. ATP maintenance requirement (EC 3.6.1.15, 3.6.1.3, 3.6.1.5), spontaneous (no gene).

Nitrite metabolism
- Nitrate + Reduced thioredoxin => H2O + Nitrite + Oxidized thioredoxin in the cytosol. NTRARz, encoded by WP_085259420.1.

Amino Acid Metabolism
- Glyceraldehyde 3-phosphate + L-Glutamine + Alpha-D-Ribose 5-phosphate => L-Glutamate + H+ + 3 H2O + Phosphate + Pyridoxal 5'-phosphate in the cytosol. Pyridoxal-5-phosphate synthase, encoded by WP_085260532.1 and WP_085260534.1.
- N2-Acetyl-L-ornithine + L-Glutamate <=> N-Acetyl-L-glutamate + Ornithine in the cytosol. Ornithine transacetylase (EC 2.3.1.35), encoded by WP_085259884.1 or WP_085262310.1.

Gluconeogenesis
- H+ + Pyruvate + Lipoamide => CO2 + S-Acetyldihydrolipoamide in the cytosol. Pyruvate dehydrogenase (lipoamide) (EC 1.2.4.1), encoded by WP_085260818.1 or (WP_085260223.1 and WP_085260224.1).
- Coenzyme A + S-Acetyldihydrolipoamide <=> Acetyl-CoA + Dihydrolipoamide in the cytosol. Pyruvate dehydrogenase (dihydrolipoamide) reversible (EC 2.3.1.12), encoded by WP_085260225.1.

Phenylalanine metabolism
- H+ + L-Phenylalanine => CO2 + Phenethylamine in the cytosol. L-Phenylalanine carboxy-lyase (EC 4.1.1.53), encoded by WP_085259596.1.
- H2O + O2 + Phenethylamine => Hydrogen peroxide + Ammonium + Phenylacetaldehyde in the cytosol. Phenethylamine oxidase (EC 1.4.3.6), no gene assigned.

Homogentisate Pathway
- O2 + L-Phenylalanine + Tetrahydrobiopterin => H2O + L-Tyrosine + 6,7-Dihydrobiopterin in the cytosol. L-Phenylalanine,tetrahydrobiopterin:oxygen oxidoreductase (4-hydroxylating) Phenylalanine, tyrosine and tryptophan biosynthesis EC:1.14.16.1, no gene assigned.

Respiration
- ATP + Diphosphate => ADP + Inorganic triphosphate in the cytosol. Polyphosphate kinase, encoded by WP_085259039.1 or WP_085262149.1.
- ATP + Phosphate => ADP + Diphosphate in the cytosol. Polyphosphate kinase, encoded by WP_085259039.1.

CoA Biosynthesis
- D-4'-Phosphopantothenate + ATP + L-Cysteine => N-((R)-4-Phosphopantothenoyl)-L-cysteine + AMP + H+ + Diphosphate in the cytosol. 4'-Phosphopantothenate:L-cysteine ligase (EC 6.3.2.5), encoded by WP_085259575.1.

Vitamin B6 metabolism
- O2 + Pyridoxine => Hydrogen peroxide + Pyridoxal in the cytosol. Pyridoxine oxidase (EC 1.4.3.5), encoded by WP_085259023.1 or WP_085262765.1.

Pyridoxine Metabolism
- 2 Hydrogen peroxide + Pyridoxamine => 2 H2O + Ammonium + 0.5 O2 + Pyridoxal in the cytosol. Pyridoxal oxidase (EC 1.4.3.5), encoded by WP_085259023.1 or WP_085262765.1.

Nucleotides
- ATP + H+ + Sulfate => Adenosine 5'-phosphosulfate + Diphosphate in the cytosol. Sulfate adenylyltransferase (EC 2.7.7.4), encoded by WP_085261908.1 and WP_085261909.1.

Secondary transporters
- H+ [extracellular space] + D-Sorbitol [extracellular space] => H+ [cytosol] + D-Sorbitol [cytosol]. D sorbitol transport in via proton symport, no gene assigned.

Cofactor Metabolism
- Isochorismate + Succinic semialdehyde => 2-Succinyl-6-hydroxy-2,4-cyclohexadiene-1-carboxylate + Pyruvate in the cytosol. SHCHCS, encoded by WP_085259736.1.
- Fe2+ + Sirohydrochlorin 2 => 2 H+ + Siroheme in the cytosol. SHCHF2, encoded by WP_085261001.1.

SUC transport
- ATP [cytosol] + H2O [cytosol] + Sucrose [extracellular space] => ADP [cytosol] + H+ [cytosol] + Phosphate [cytosol] + Sucrose [cytosol]. Sucrose transport in via ABC transport, no gene assigned.

Cofactor and Prosthetic Group Metabolism
- Hydrogen peroxide + Reduced thioredoxin => 2 H2O + Oxidized thioredoxin in the cytosol. Hydrogen peroxide reductase (thioredoxin) (EC 1.11.1.16), encoded by WP_085261600.1 or (WP_085258880.1 and WP_085260363.1) or (WP_085259529.1 and WP_085260363.1).

Tryptophan metabolism
- 2-Oxoglutarate + L-Tryptophan <=> L-Glutamate + Indolepyruvate in the cytosol. Tryptophan transaminase (EC 2.6.1.27), encoded by WP_085261911.1.

Aromatic Compounds Degradation, Toluene Pathway
- H+ + Nicotinamide adenine dinucleotide - reduced + O2 + Toluene => H2O + Nicotinamide adenine dinucleotide + Benzyl alcohol in the cytosol. Toluene monooxygenase  pWW0 (EC 1.14.13, 1.14.13.), encoded by WP_085259091.1 and WP_085259604.1.